# Folate biosynthesis - Candidatus Viadribacter manganicus
KEGG pathway cbot00790
Organism: Candidatus Viadribacter manganicus (Prokaryotes > Bacteria > Alphaproteobacteria > Viadribacter)
Derived from the reference map by orthology, which does not show that the pathway is active here.
Class: Metabolism > Metabolism of cofactors and vitamins

## Tetrahydrofolate biosynthesis, GTP => THF (module M00126, complete in this genome)
1. GTP => Formamidopyrimidine nucleoside triphosphate. GTP + H2O <=> Formamidopyrimidine nucleoside triphosphate (R00428, EC 3.5.4.16). Catalysed by GTP cyclohydrolase IA: ATE48_04530, ATE48_19120.
2. Formamidopyrimidine nucleoside triphosphate => 2,5-Diaminopyrimidine nucleoside triphosphate. Formamidopyrimidine nucleoside triphosphate + H2O <=> 2,5-Diaminopyrimidine nucleoside triphosphate + Formate (R05046, EC 3.5.4.16). Catalysed by GTP cyclohydrolase IA: ATE48_04530, ATE48_19120.
3. 2,5-Diaminopyrimidine nucleoside triphosphate <=> 2,5-Diamino-6-(5'-triphosphoryl-3',4'-trihydroxy-2'-oxopentyl)-amino-4-oxopyrimidine (R05048, EC 3.5.4.16). Catalysed by GTP cyclohydrolase IA: ATE48_04530, ATE48_19120.
4. 2,5-Diamino-6-(5'-triphosphoryl-3',4'-trihydroxy-2'-oxopentyl)-amino-4-oxopyrimidine => 7,8-Dihydroneopterin 3'-triphosphate. 7,8-Dihydroneopterin 3'-triphosphate + H2O <=> 2,5-Diamino-6-(5'-triphosphoryl-3',4'-trihydroxy-2'-oxopentyl)-amino-4-oxopyrimidine (R04639, EC 3.5.4.16). Catalysed by GTP cyclohydrolase IA: ATE48_04530, ATE48_19120.
5. 7,8-Dihydroneopterin 3'-triphosphate => Dihydroneopterin phosphate. Reaction R04638. No gene is listed for this step.
6. Dihydroneopterin phosphate => 7,8-Dihydroneopterin. Reaction R04621. No gene is listed for this step.
  Alternative to steps 5-6: 7,8-Dihydroneopterin 3'-triphosphate => 7,8-Dihydroneopterin. 7,8-Dihydroneopterin 3'-triphosphate + 3 H2O <=> 7,8-Dihydroneopterin + 3 Orthophosphate (R04620, EC 3.1.3.1). Catalysed by alkaline phosphatase D: ATE48_04550, ATE48_10955, ATE48_11960.
7. 7,8-Dihydroneopterin => 6-(Hydroxymethyl)-7,8-dihydropterin. 7,8-Dihydroneopterin <=> Glycolaldehyde + 6-(Hydroxymethyl)-7,8-dihydropterin (R03504, EC 4.1.2.25). Catalysed by 7,8-dihydroneopterin aldolase/epimerase/oxygenase: ATE48_14310, ATE48_14320.
8. 6-(Hydroxymethyl)-7,8-dihydropterin => 6-Hydroxymethyl-7,8-dihydropterin diphosphate. ATP + 6-(Hydroxymethyl)-7,8-dihydropterin <=> AMP + 6-Hydroxymethyl-7,8-dihydropterin diphosphate (R03503, EC 2.7.6.3). Catalysed by 2-amino-4-hydroxy-6-hydroxymethyldihydropteridine diphosphokinase: ATE48_01280.
9. From the product of step 7: 6-(Hydroxymethyl)-7,8-dihydropterin => Dihydropteroate. 6-(Hydroxymethyl)-7,8-dihydropterin + 4-Aminobenzoate <=> Dihydropteroate + H2O (R03066, EC 2.5.1.15). Catalysed by dihydropteroate synthase: ATE48_04630.
10. From the product of step 8: 6-Hydroxymethyl-7,8-dihydropterin diphosphate => Dihydropteroate. 6-Hydroxymethyl-7,8-dihydropterin diphosphate + 4-Aminobenzoate <=> Diphosphate + Dihydropteroate (R03067, EC 2.5.1.15). Catalysed by dihydropteroate synthase: ATE48_04630.
11. Dihydropteroate => Dihydrofolate. ATP + Dihydropteroate + L-Glutamate <=> ADP + Orthophosphate + Dihydrofolate (R02237, EC 6.3.2.12, 6.3.2.17). Catalysed by dihydrofolate synthase / folylpolyglutamate synthase: ATE48_18530, ATE48_12380.
12. Dihydrofolate <=> Tetrahydrofolate. Tetrahydrofolate + NAD+ <=> Dihydrofolate + NADH + H+ (R00936, EC 1.5.1.3). Catalysed by dihydrofolate reductase: ATE48_15680. Alternatively: Tetrahydrofolate + NADP+ <=> Dihydrofolate + NADPH + H+ (R00939, EC 1.5.1.3). Catalysed by dihydrofolate reductase: ATE48_15680.

## PreQ1 biosynthesis, GTP => 7-Aminomethyl-7-deazaguanine (module M00988, partly present)
1. GTP => Formamidopyrimidine nucleoside triphosphate. Reaction R00428 (ATE48_04530, ATE48_19120), as in step 1 of module M00126.
2. Formamidopyrimidine nucleoside triphosphate => 2,5-Diaminopyrimidine nucleoside triphosphate. Reaction R05046 (ATE48_04530, ATE48_19120), as in step 2 of module M00126.
3. 2,5-Diaminopyrimidine nucleoside triphosphate => 2,5-Diamino-6-(5'-triphosphoryl-3',4'-trihydroxy-2'-oxopentyl)-amino-4-oxopyrimidine. Reaction R05048 (ATE48_04530, ATE48_19120), as in step 3 of module M00126.
4. 2,5-Diamino-6-(5'-triphosphoryl-3',4'-trihydroxy-2'-oxopentyl)-amino-4-oxopyrimidine => 7,8-Dihydroneopterin 3'-triphosphate. Reaction R04639 (ATE48_04530, ATE48_19120), as in step 4 of module M00126.
5. 7,8-Dihydroneopterin 3'-triphosphate => 6-Carboxy-5,6,7,8-tetrahydropterin. Reaction R09959. No gene is listed for this step.
6. 6-Carboxy-5,6,7,8-tetrahydropterin => 7-Carboxy-7-carbaguanine. 6-Carboxy-5,6,7,8-tetrahydropterin <=> 7-Carboxy-7-carbaguanine + Ammonia (R10002, EC 4.3.99.3). Catalysed by 7-carboxy-7-deazaguanine synthase: ATE48_15065.
7. 7-Carboxy-7-carbaguanine => 7-Cyano-7-carbaguanine. 2 ATP + Ammonia + 7-Carboxy-7-carbaguanine <=> 2 AMP + 2 Diphosphate + 7-Cyano-7-carbaguanine (R09978, EC 6.3.4.20). Catalysed by 7-cyano-7-deazaguanine synthase: ATE48_06540.
8. 7-Cyano-7-carbaguanine => 7-Aminomethyl-7-carbaguanine. 7-Aminomethyl-7-carbaguanine + 2 NADP+ <=> 7-Cyano-7-carbaguanine + 2 NADPH + 2 H+ (R07605, EC 1.7.1.13). Catalysed by 7-cyano-7-deazaguanine reductase: ATE48_17065.

## Molybdenum cofactor biosynthesis, GTP => molybdenum cofactor (module M00880, partly present)
1. GTP => (8S)-3',8-Cyclo-7,8-dihydroguanosine 5'-triphosphate. Reaction R09394. No gene is listed for this step.
2. (8S)-3',8-Cyclo-7,8-dihydroguanosine 5'-triphosphate => Precursor Z. (8S)-3',8-Cyclo-7,8-dihydroguanosine 5'-triphosphate + H2O <=> Precursor Z + Diphosphate (R11372, EC 4.6.1.17). Catalysed by cyclic pyranopterin monophosphate synthase: moaC (ATE48_08830).
3. Precursor Z => Molybdopterin. Precursor Z + 2 Thiocarboxy-[sulfur-carrier protein] <=> Molybdopterin + 2 Sulfur-carrier protein (R09395, EC 2.8.1.12). Catalysed by molybdopterin synthase catalytic subunit: ATE48_08820.
4. Molybdopterin => Adenylated molybdopterin. ATP + Molybdopterin <=> Diphosphate + Adenylated molybdopterin (R09726, EC 2.7.7.75). Catalysed by molybdopterin adenylyltransferase: ATE48_08825.
5. Adenylated molybdopterin => Molybdoenzyme molybdenum cofactor. Adenylated molybdopterin + Molybdate <=> Molybdoenzyme molybdenum cofactor + AMP + H2O (R09735, EC 2.10.1.1). Catalysed by molybdopterin molybdotransferase: ATE48_08835.

## Further reactions
  GTP => 2,5-Diamino-6-(5-phospho-D-ribosylamino)pyrimidin-4(3H)-one. GTP + 4 H2O <=> Formate + 2,5-Diamino-6-(5-phospho-D-ribosylamino)pyrimidin-4(3H)-one + 2 Orthophosphate (R00425, EC 3.5.4.25). Catalysed by 3,4-dihydroxy 2-butanone 4-phosphate synthase / GTP cyclohydrolase II: ATE48_01135.
  7,8-Dihydroneopterin => 7,8-Dihydroxanthopterin. 7,8-Dihydroneopterin + Oxygen <=> 7,8-Dihydroxanthopterin + Formate + Glycolaldehyde (R11037, EC 1.13.11.81). Catalysed by 7,8-dihydroneopterin aldolase/epimerase/oxygenase: ATE48_14310, ATE48_14320.
  7,8-Dihydroneopterin <=> 7,8-Dihydromonapterin (R11073, EC 5.1.99.8). Catalysed by 7,8-dihydroneopterin aldolase/epimerase/oxygenase: ATE48_14310, ATE48_14320.
  Dihydrofolate <=> Folate. Dihydrofolate + NAD+ <=> Folate + NADH + H+ (R02235, EC 1.5.1.3). Catalysed by dihydrofolate reductase: ATE48_15680.
  Folate => Tetrahydrofolate. Tetrahydrofolate + 2 NAD+ <=> Folate + 2 NADH + 2 H+ (R00937, EC 1.5.1.3). Catalysed by dihydrofolate reductase: ATE48_15680.
  Tetrahydrofolate <=> THF-L-glutamate. ATP + Tetrahydrofolate + L-Glutamate <=> ADP + Orthophosphate + THF-L-glutamate (R00942, EC 6.3.2.17). Catalysed by dihydrofolate synthase / folylpolyglutamate synthase: ATE48_18530, ATE48_12380.
  Folate => Tetrahydrofolate. Tetrahydrofolate + 2 NADP+ <=> Folate + 2 NADPH + 2 H+ (R00940, EC 1.5.1.3). Catalysed by dihydrofolate reductase: ATE48_15680.
  Dihydrofolate <=> Folate. Dihydrofolate + NADP+ <=> Folate + NADPH + H+ (R02236, EC 1.5.1.3). Catalysed by dihydrofolate reductase: ATE48_15680.
  4a-Hydroxytetrahydrobiopterin => Dihydrobiopterin. 4a-Hydroxytetrahydrobiopterin <=> Dihydrobiopterin + H2O (R04734, EC 4.2.1.96). Catalysed by 4a-hydroxytetrahydrobiopterin dehydratase: ATE48_09495.
  7,8-Dihydrobiopterin => Tetrahydrobiopterin. Tetrahydrobiopterin + NADP+ <=> 7,8-Dihydrobiopterin + NADPH + H+ (R11765, EC 1.5.1.3). Catalysed by dihydrofolate reductase: ATE48_15680.
  Molybdoenzyme molybdenum cofactor => Guanylyl molybdenum cofactor. Molybdoenzyme molybdenum cofactor + GTP <=> Guanylyl molybdenum cofactor + Diphosphate (R11581, EC 2.7.7.77). Catalysed by molybdenum cofactor guanylyltransferase: ATE48_08800.
  THF-polyglutamate <=> THF-polyglutamate. ATP + THF-polyglutamate(n) + L-Glutamate <=> ADP + Orthophosphate + THF-polyglutamate(n+1) (R04241, EC 6.3.2.17). Catalysed by dihydrofolate synthase / folylpolyglutamate synthase: ATE48_18530, ATE48_12380.

## Modules complete in this genome
  Tetrahydrofolate biosynthesis, GTP => THF (M00126)
